Organism: Candidatus Tenderia electrophaga, genome GCA_001447805.1 (Gammaproteobacteria); 5 of 12 orthologous groups of one pathway present.

- MenH, 2-succinyl-6-hydroxy-2,4-cyclohexadiene-1-carboxylate synthase (COG0596; EC 4.2.99.20): Tel_00645 (ALP51766.1, 258 aa), Tel_02780 (ALP52154.1, 316 aa), Tel_03575 (ALP52294.1, 288 aa), Tel_15400 (ALP54419.1, 291 aa)
  5-enolpyruvoyl-6-hydroxy-2-succinyl-cyclohex-3-ene-1-carboxylate = (1R,6R)-6-hydroxy-2-succinyl-cyclohexa-2,4-diene-1-carboxylate + pyruvate
- MenE/FadK, O-succinylbenzoic acid-CoA ligase (COG0318; EC 6.2.1.26): Tel_07355 (ALP52987.1, 725 aa)
  2-succinylbenzoate + ATP + CoA = 2-succinylbenzoyl-CoA + AMP + diphosphate
- FadM, 1,4-dihydroxy-2-naphthoyl-CoA hydrolase (COG0824; EC 3.1.2.28): Tel_13245 (ALP54019.1, 137 aa)
  1,4-dihydroxy-2-naphthoyl-CoA + H2O = 1,4-dihydroxy-2-naphthoate + CoA + H(+)
- MenA, 1,4-dihydroxy-2-naphthoate polyprenyltransferase (COG1575; EC 2.5.1.74): Tel_10155 (ALP54823.1, 503 aa)
  an all-trans-polyprenyl diphosphate + 1,4-dihydroxy-2-naphthoate + H(+) = a 2-demethylmenaquinol + CO2 + diphosphate
- MtnN, Futalosine hydrolase (COG0775; EC 3.2.2.26): Tel_03170 (ALP52226.1, 271 aa)
  futalosine + H2O = dehypoxanthine futalosine + hypoxanthine
Not found in this genome: MenF (COG1169), MenD (COG1165), MenC (COG1441), MenB (COG0447), MqnA (COG1427), Add (COG1816), MqnD (COG2107)

Pathway or system: Menaquinone biosynthesis.
